Target: Cuedc2
Organism: Rattus norvegicus (translated from human by orthology)
Evidence: text mining, prediction, high-throughput screens or automatic expansion of pathway diagrams; not curated as such by hand
Identifier: A1L131
Protein name: CUE domain-containing protein 2

Text-mined or predicted regulation:
- Transcription factors without a cited paper, each regulates transcription of Cuedc2: A6IXY6, Yy1 [ENCODE-proximal]; E2f4, Egr1, Ets1, Foxp1, Hnf4a, Mitf, Tfap2c [PAZAR, DoRothEA confidence D]; Lef1 [ReMap, DoRothEA confidence D]